Pathway: map04900 - Photinus pyralis (common eastern firefly)
KEGG pathway ppyr04900
Organism: Photinus pyralis (common eastern firefly) (Eukaryotes > Animals > Insects > Coleoptera)
Genes are placed on KEGG's reference pathway by orthology. The organism may not use every step.

[Genes]
  116178680: sepiapterin reductase [K00072; EC 1.1.1.153]
  ple (116173388): tyrosine 3-monooxygenase [K00501; EC 1.14.16.2]
  Pi3K92E (116175889): phosphatidylinositol 4,5-bisphosphate 3-kinase catalytic subunit delta isoform [K00922; EC 2.7.1.153]
  116161892: lysosomal acid lipase/cholesteryl ester hydrolase [K01052; EC 3.1.1.13]
  116165577: lysosomal acid lipase/cholesteryl ester hydrolase [K01052; EC 3.1.1.13]
  116167780: lysosomal acid lipase/cholesteryl ester hydrolase [K01052; EC 3.1.1.13]
  116169569: lysosomal acid lipase/cholesteryl ester hydrolase [K01052; EC 3.1.1.13]
  116169708: lysosomal acid lipase/cholesteryl ester hydrolase [K01052; EC 3.1.1.13]
  116169760: lysosomal acid lipase/cholesteryl ester hydrolase [K01052; EC 3.1.1.13]
  116170152: lysosomal acid lipase/cholesteryl ester hydrolase [K01052; EC 3.1.1.13]
  116172425: lysosomal acid lipase/cholesteryl ester hydrolase [K01052; EC 3.1.1.13]
  116172557: lysosomal acid lipase/cholesteryl ester hydrolase [K01052; EC 3.1.1.13]
  116174790: lysosomal acid lipase/cholesteryl ester hydrolase [K01052; EC 3.1.1.13]
  116174791: lysosomal acid lipase/cholesteryl ester hydrolase [K01052; EC 3.1.1.13]
  116174792: lysosomal acid lipase/cholesteryl ester hydrolase [K01052; EC 3.1.1.13]
  116180894: lysosomal acid lipase/cholesteryl ester hydrolase [K01052; EC 3.1.1.13]
  116164260: proprotein convertase subtilisin/kexin type 1 [K01359; EC 3.4.21.93]
  116180223: GTP cyclohydrolase 1-like isoform X1 [K01495; EC 3.5.4.16]
  116181255: GTP cyclohydrolase 1 [K01495; EC 3.5.4.16]
  116163955: aromatic-L-amino-acid/L-tryptophan decarboxylase [K01593; EC 4.1.1.28, 4.1.1.105]
  116170493: aromatic-L-amino-acid/L-tryptophan decarboxylase [K01593; EC 4.1.1.28, 4.1.1.105]
  116170495: aromatic-L-amino-acid/L-tryptophan decarboxylase [K01593; EC 4.1.1.28, 4.1.1.105]
  116170496: aromatic-L-amino-acid/L-tryptophan decarboxylase [K01593; EC 4.1.1.28, 4.1.1.105]
  116172353: aromatic-L-amino-acid/L-tryptophan decarboxylase [K01593; EC 4.1.1.28, 4.1.1.105]
  purple (116172260): 6-pyruvoyl tetrahydrobiopterin synthase-like [K01737; EC 4.2.3.12, 4.1.2.50]
  Pi3K21B (116166071): phosphatidylinositol 3-kinase regulatory subunit alpha [K02649]
  sgg (116168407): glycogen synthase kinase 3 beta [K03083; EC 2.7.11.26]
  116164532: LOW QUALITY PROTEIN: heat shock 70 kDa protein cognate 4-like [K03283]
  116167716: heat shock protein 70 A1-like [K03283]
  116167717: heat shock protein 70 A1-like [K03283]
  116167824: heat shock protein 70 A1-like [K03283]
  116167825: heat shock protein 70 A1-like [K03283]
  116173142: heat shock 70 kDa protein 1-like [K03283]
  116173647: heat shock 70 kDa protein-like [K03283]
  116173648: heat shock 70 kDa protein-like [K03283]
  116174056: heat shock 70 kDa protein-like isoform X1 [K03283]
  116174089: heat shock 70 kDa protein-like [K03283]
  116174881: heat shock 70 kDa protein-like [K03283]
  116174891: heat shock 70 kDa protein-like [K03283]
  116178535: heat shock protein 68-like [K03283]
  116181722: heat shock protein 70 B2-like [K03283]
  Hsp83 (116170454): heat shock protein 83 [K04079]
  116168970: aldo-keto reductase family 1 member C3 [K04119; EC 1.1.1.51, 1.1.1.188, 1.1.1.213, 1.1.1.357]
  Dop2R (116168604): dopamine receptor D2 [K04145]
  116162888: tachykinin receptor 3 [K04224]
  116172814: gonadotropin-releasing hormone receptor [K04280]
  Dsor1 (116166034): dual specificity mitogen-activated protein kinase kinase dSOR1 [K04368; EC 2.7.12.2]
  rl (116176439): mitogen-activated protein kinase 1 isoform X1 [K04371; EC 2.7.11.24]
  crc (116179953): cyclic AMP-dependent transcription factor ATF-4 [K04374]
  hop (116160425): Janus kinase 2 [K04447; EC 2.7.10.2]
  116168052: RAC serine/threonine-protein kinase-like [K04456; EC 2.7.11.1]
  116168187: RAC serine/threonine-protein kinase-like [K04456; EC 2.7.11.1]
  116168244: RAC serine/threonine-protein kinase-like [K04456; EC 2.7.11.1]
  nej (116168756): CREB-binding protein isoform X1 [K04498; EC 2.3.1.48]
  116162959: mothers against decapentaplegic homolog 4-like isoform X1 [K04501]
  116165595: mothers against decapentaplegic homolog 4-like isoform X1 [K04501]
  Galphao (116159057): guanine nucleotide-binding protein G(o) subunit alpha isoform X1 [K04534]
  Gbeta13F (116161070): guanine nucleotide-binding protein subunit beta-1 [K04536]
  Gbeta5 (116160663): guanine nucleotide-binding protein subunit beta-5 [K04539]
  Galphai (116165885): G protein alpha i subunit [K04630]
  116158771: guanine nucleotide-binding protein G(s) subunit alpha [K04632]
  116158772: guanine nucleotide-binding protein G(s) subunit alpha [K04632]
  116175245: guanine nucleotide-binding protein G(f) subunit alpha-like [K04632]
  116163223: guanine nucleotide-binding protein G(q) subunit alpha isoform X1 [K04634]
  116163523: guanine nucleotide-binding protein G(q) subunit alpha-like [K04634]
  Smr (116160976): nuclear receptor corepressor 1 isoform X1 [K04650]
  put (116163210): activin receptor type-2A [K04670; EC 2.7.11.30]
  sax (116179018): activin receptor type-1 [K04675; EC 2.7.11.30]
  116161899: suppressor of cytokine signaling 2-like [K04701]
  116178324: suppressor of cytokine signaling 2-like [K04701]
  Ca-alpha1D (116166136): voltage-dependent calcium channel L type alpha-1D [K04851]
  Ca-alpha1T (116178196): voltage-dependent calcium channel T type alpha-1G [K04854]
  slo (116162963): potassium large conductance calcium-activated channel subfamily M alpha member 1 [K04936]
  trp (116169576): transient receptor potential protein [K04967]
  116167637: insulin-like receptor [K05087; EC 2.7.10.1]
  116182847: insulin-like peptide receptor [K05087; EC 2.7.10.1]
  116168450: gamma-aminobutyric acid receptor alpha-like isoform X1 [K05175]
  116158786: gamma-aminobutyric acid receptor subunit pi-like isoform X1 [K05181]
  Rdl (116173443): gamma-aminobutyric acid receptor subunit beta isoform X1 [K05181]
  116179107: gamma-aminobutyric acid receptor subunit pi-like [K05181]
  GluRIB (116174702): glutamate receptor 3 [K05199]
  Nmdar1 (116176295): glutamate receptor ionotropic, NMDA 1 [K05208]
  116173537: glutamate receptor ionotropic, NMDA 2B [K05210]
  116164018: 1-phosphatidylinositol 4,5-bisphosphate phosphodiesterase classes I and II-like [K05858; EC 3.1.4.11]
  norpA (116169891): 1-phosphatidylinositol 4,5-bisphosphate phosphodiesterase isoform X1 [K05858; EC 3.1.4.11]
  Plc21C (116178166): 1-phosphatidylinositol 4,5-bisphosphate phosphodiesterase classes I and II isoform X1 [K05858; EC 3.1.4.11]
  HDAC1 (116173434): histone deacetylase 1/2 [K06067; EC 3.5.1.98]
  116182824: hormone-sensitive lipase [K07188; EC 3.1.1.79]
  SREBP (116168179): sterol regulatory element-binding protein 1 [K07197]
  Tor (116177660): serine/threonine-protein kinase Tor [K07203; EC 2.7.11.1]
  rut (116176544): adenylate cyclase 1 [K08041; EC 4.6.1.1]
  116170321: adenylate cyclase 3 [K08043; EC 4.6.1.1]
  Adcy8 (116169542): adenylate cyclase 8 [K08048; EC 4.6.1.1]
  Ac13E (116177917): adenylate cyclase 9 [K08049; EC 4.6.1.1]
  kar (116162871): MFS transporter, MCT family, solute carrier family 16 (monocarboxylic acid transporters), member 10 [K08187]
  usp (116170403): retinoid X receptor alpha [K08524]
  Hr38 (116171930): nuclear receptor subfamily 4 group A member 2 [K08558]
  Lim3 (116171521): LIM homeobox protein 3/4 [K09374]
  116181987: forkhead box protein L2-like [K09405]
  slbo (116158662): CCAAT/enhancer binding protein (C/EBP), beta [K10048]
  116168841: G1/S-specific cyclin-D2-like [K10151]
  116169802: G1/S-specific cyclin-D2-like [K10151]
  Stat92E (116170388): signal transducer and activator of transcription 5B [K11224]
  tai (116172177): nuclear receptor coactivator 2 [K11255]
  116163285: estradiol 17-beta-dehydrogenase 8-like isoform X1 [K13370; EC 1.1.1.62, 1.1.1.239]
  116165495: dual oxidase-like [K13411; EC 1.6.3.1, 1.11.1.-]
  116181099: dual oxidase [K13411; EC 1.6.3.1, 1.11.1.-]
  116167693: scavenger receptor class B member 1-like [K13885]
  MED1 (116177845): mediator of RNA polymerase II transcription subunit 1 [K15144]
  MED14 (116163224): mediator of RNA polymerase II transcription subunit 14 [K15156]
  116178891: insulin receptor substrate 1-B-like isoform X1 [K16172]
  grn (116177157): GATA-binding protein 2 [K17894]
  116175221: transcription factor SOX9 (SOX group E) [K18435]
  Smox (116158951): mothers against decapentaplegic homolog 3 [K23605]
